Acetoin degradation in Pseudobacillus wudalianchiensis

Class: Ketone degradation. Proteins placed by automatic annotation (unreviewed entries).

Other members. Genes: A8F95_00415 (A0A1B9B823), A8F95_00405 (A0A1B9BA46)
